Glutathione metabolism - Ferroplasma acidarmanus
KEGG pathway fac00480
Organism: Ferroplasma acidarmanus (Prokaryotes > Archaea > Thermoplasmatota > Ferroplasma)
The steps and any description are KEGG's general ones. This genome's genes are matched to them by orthology.
Class: Metabolism > Metabolism of other amino acids

Reactions
* Glutathione => Cys-Gly + L-Glutamate. Glutathione + H2O <=> Cys-Gly + L-Glutamate (R00494, EC 3.4.19.13). Catalysed by gamma-glutamyltranspeptidase / glutathione hydrolase: FACI_IFERC01G0229.
* Glutathione + L-Amino acid => (5-L-Glutamyl)-L-amino acid + Cys-Gly. Glutathione + L-Amino acid <=> Cys-Gly + (5-L-Glutamyl)-L-amino acid (R01262, EC 2.3.2.2). Catalysed by gamma-glutamyltranspeptidase / glutathione hydrolase: FACI_IFERC01G0229.
* R-S-Glutathione => R-S-Cysteinylglycine + L-Glutamate. R-S-Glutathione + H2O <=> R-S-Cysteinylglycine + L-Glutamate (R03916, EC 2.3.2.2). Catalysed by gamma-glutamyltranspeptidase / glutathione hydrolase: FACI_IFERC01G0229.
* NADP+ => NADPH. Isocitrate + NADP+ <=> 2-Oxoglutarate + CO2 + NADPH + H+ (R00267, EC 1.1.1.42). Catalysed by isocitrate dehydrogenase: FACI_IFERC01G0368, FACI_IFERC01G0736.
* Putrescine => Spermidine. S-Adenosylmethioninamine + Putrescine <=> 5'-Methylthioadenosine + Spermidine (R01920, EC 2.5.1.16). Catalysed by spermidine synthase: FACI_IFERC01G1105.
* Cadaverine => Aminopropylcadaverine. S-Adenosylmethioninamine + Cadaverine <=> 5'-Methylthioadenosine + Aminopropylcadaverine (R08359, EC 2.5.1.16). Catalysed by spermidine synthase: FACI_IFERC01G1105.
